EMBL GEMs Actinopolymorpha alba DSM 45243: Glycerophospholipid metabolism
Organism: Actinopolymorpha alba DSM 45243
85 reactions and 18 genes.
The model file names no subsystems; reactions are grouped by the subsystem or pathway that their identifiers have in BiGG, VMH, KEGG or MetaCyc, so a group may be only a fragment of its pathway.

1. Diacylglycerol kinase (n-C18:0)
   1,2-Diacyl-sn-glycerol (dioctadecanoyl, n-C18:0) + ATP => ADP + H+ + 1,2-dioctadecanoyl-sn-glycerol 3-phosphate  (cytosol)

2. CDP-diacylglycerol synthetase (n-C18:0), EC 2.7.7.41
   CTP + H+ + 1,2-dioctadecanoyl-sn-glycerol 3-phosphate => CDP-1,2-dioctadecanoylglycerol + Diphosphate  (cytosol)

3. Phosphatidylglycerol synthase (n-C18:0), EC 2.7.8.5
   CDP-1,2-dioctadecanoylglycerol + Glycerol 3-phosphate => CMP + H+ + Phosphatidylglycerophosphate (dioctadecanoyl, n-C18:0)  (cytosol)

4. Phosphatidylserine syntase (n-C18:0), EC 2.7.8.8
   CDP-1,2-dioctadecanoylglycerol + L-Serine => CMP + H+ + Phosphatidylserine (dioctadecanoyl, n-C18:0)  (cytosol)

5. Phosphatidylserine decarboxylase (n-C18:0), EC 4.1.1.65
   H+ + Phosphatidylserine (dioctadecanoyl, n-C18:0) => CO2 + Phosphatidylethanolamine (dioctadecanoyl, n-C18:0)  (cytosol)

6. Diacylglycerol kinase (n-C18:1)
   1,2-Diacyl-sn-glycerol (dioctadec-11-enoyl, n-C18:1) + ATP => ADP + H+ + 1,2-dioctadec-11-enoyl-sn-glycerol 3-phosphate  (cytosol)

7. CDP-diacylglycerol synthetase (n-C18:1), EC 2.7.7.41
   CTP + H+ + 1,2-dioctadec-11-enoyl-sn-glycerol 3-phosphate => CDP-1,2-dioctadec-11-enoylglycerol + Diphosphate  (cytosol)

8. Phosphatidylglycerol synthase (n-C18:1), EC 2.7.8.5
   CDP-1,2-dioctadec-11-enoylglycerol + Glycerol 3-phosphate => CMP + H+ + Phosphatidylglycerophosphate (dioctadec-11-enoyl, n-C18:1)  (cytosol)

9. Lysophospholipase L2 (2-acylglycerophosphoethanolamine, n-C16:0), EC 3.1.1.5
   2-Acyl-sn-glycero-3-phosphoethanolamine (n-C16:0) + H2O => Sn-Glycero-3-phosphoethanolamine + H+ + Hexadecanoate (n-C16:0)  (cytosol)
   Genes: WP_084678035.1

10. Glycerophosphodiester phosphodiesterase (Glycerophosphoethanolamine), EC 3.1.4.46
   Sn-Glycero-3-phosphoethanolamine + H2O => Ethanolamine + Glycerol 3-phosphate + H+  (cytosol)
   Genes: WP_020573555.1 or WP_020573857.1 or WP_020576635.1 or WP_020579469.1 or WP_020579656.1 or WP_063828664.1 or WP_084678261.1

11. Glycerol-3-phosphate acyltransferase (C12:0), EC 2.3.1.15
   Dodecanoyl-ACP (n-C12:0ACP) + Glycerol 3-phosphate => 1-dodecanoyl-sn-glycerol 3-phosphate + Acyl carrier protein  (cytosol)

12. 1-tetradecanoyl-sn-glycerol 3-phosphate O-acyltransferase (n-C12:0), EC 2.3.1.51
   1-dodecanoyl-sn-glycerol 3-phosphate + Dodecanoyl-ACP (n-C12:0ACP) => Acyl carrier protein + 1,2-didodecanoyl-sn-glycerol 3-phosphate  (cytosol)

13. CDP-diacylglycerol synthetase (n-C12:0), EC 2.7.7.41
   CTP + H+ + 1,2-didodecanoyl-sn-glycerol 3-phosphate => CDP-1,2-didodecanoylglycerol + Diphosphate  (cytosol)

14. Phosphatidylglycerol synthase (n-C12:0), EC 2.7.8.5
   CDP-1,2-didodecanoylglycerol + Glycerol 3-phosphate => CMP + H+ + Phosphatidylglycerophosphate (didodecanoyl, n-C12:0)  (cytosol)

15. Glycerol-3-phosphate acyltransferase (C14:0), EC 2.3.1.15
   Glycerol 3-phosphate + Myristoyl-ACP (n-C14:0ACP) => 1-tetradecanoyl-sn-glycerol 3-phosphate + Acyl carrier protein  (cytosol)

16. 1-tetradecanoyl-sn-glycerol 3-phosphate O-acyltransferase (n-C14:0), EC 2.3.1.51
   1-tetradecanoyl-sn-glycerol 3-phosphate + Myristoyl-ACP (n-C14:0ACP) => Acyl carrier protein + 1,2-ditetradecanoyl-sn-glycerol 3-phosphate  (cytosol)

17. CDP-diacylglycerol synthetase (n-C14:0), EC 2.7.7.41
   CTP + H+ + 1,2-ditetradecanoyl-sn-glycerol 3-phosphate => CDP-1,2-ditetradecanoylglycerol + Diphosphate  (cytosol)

18. Phosphatidylglycerol synthase (n-C14:0)
   CDP-1,2-ditetradecanoylglycerol + Glycerol 3-phosphate => CMP + H+ + Phosphatidylglycerophosphate (ditetradecanoyl, n-C14:0)  (cytosol)

19. Glycerol-3-phosphate acyltransferase (C14:1), EC 2.3.1.15
   Glycerol 3-phosphate + Cis-tetradec-7-enoyl-[acyl-carrier protein] (n-C14:1) => 1-tetradec-7-enoyl-sn-glycerol 3-phosphate + Acyl carrier protein  (cytosol)

20. 1-tetradec-7-enoyl-sn-glycerol 3-phosphate O-acyltransferase (n-C14:1), EC 2.3.1.51
   1-tetradec-7-enoyl-sn-glycerol 3-phosphate + Cis-tetradec-7-enoyl-[acyl-carrier protein] (n-C14:1) => Acyl carrier protein + 1,2-ditetradec-7-enoyl-sn-glycerol 3-phosphate  (cytosol)

21. CDP-diacylglycerol synthetase (n-C14:1), EC 2.7.7.41
   CTP + H+ + 1,2-ditetradec-7-enoyl-sn-glycerol 3-phosphate => CDP-1,2-ditetradec-7-enoylglycerol + Diphosphate  (cytosol)

22. Phosphatidylglycerol synthase (n-C14:1)
   CDP-1,2-ditetradec-7-enoylglycerol + Glycerol 3-phosphate => CMP + H+ + Phosphatidylglycerophosphate (ditetradec-7-enoyl, n-C14:1)  (cytosol)

23. Glycerol-3-phosphate acyltransferase (C16:0), EC 2.3.1.15
   Glycerol 3-phosphate + Palmitoyl-ACP (n-C16:0ACP) => 1-hexadecanoyl-sn-glycerol 3-phosphate + Acyl carrier protein  (cytosol)

24. 1-hexadecanoyl-sn-glycerol 3-phosphate O-acyltransferase (n-C16:0), EC 2.3.1.51
   1-hexadecanoyl-sn-glycerol 3-phosphate + Palmitoyl-ACP (n-C16:0ACP) => Acyl carrier protein + 1,2-dihexadecanoyl-sn-glycerol 3-phosphate  (cytosol)
   Genes: WP_020573391.1 or WP_020573458.1

25. CDP-diacylglycerol synthetase (n-C16:0), EC 2.7.7.41
   CTP + H+ + 1,2-dihexadecanoyl-sn-glycerol 3-phosphate => CDP-1,2-dihexadecanoylglycerol + Diphosphate  (cytosol)
   Genes: WP_020575668.1

26. Phosphatidylglycerol synthase (n-C16:0), EC 2.7.8.5
   CDP-1,2-dihexadecanoylglycerol + Glycerol 3-phosphate => CMP + H+ + Phosphatidylglycerophosphate (dihexadecanoyl, n-C16:0)  (cytosol)
   Genes: WP_020573570.1 or WP_051114110.1

27. Phosphatidylserine syntase (n-C16:0), EC 2.7.8.8
   CDP-1,2-dihexadecanoylglycerol + L-Serine => CMP + H+ + Phosphatidylserine (dihexadecanoyl, n-C16:0)  (cytosol)

28. Phosphatidylserine decarboxylase (n-C16:0), EC 4.1.1.65
   H+ + Phosphatidylserine (dihexadecanoyl, n-C16:0) => CO2 + Phosphatidylethanolamine (dihexadecanoyl, n-C16:0)  (cytosol)

29. Glycerol-3-phosphate acyltransferase (C16:1), EC 2.3.1.15
   Glycerol 3-phosphate + Cis-hexadec-9-enoyl-[acyl-carrier protein] (n-C16:1) => 1-hexadec-9-enoyl-sn-glycerol 3-phosphate + Acyl carrier protein  (cytosol)

30. 1-hexadec-7-enoyl-sn-glycerol 3-phosphate O-acyltransferase (n-C16:1), EC 2.3.1.51
   1-hexadec-9-enoyl-sn-glycerol 3-phosphate + Cis-hexadec-9-enoyl-[acyl-carrier protein] (n-C16:1) => Acyl carrier protein + 1,2-dihexadec-9-enoyl-sn-glycerol 3-phosphate  (cytosol)

31. CDP-diacylglycerol synthetase (n-C16:1), EC 2.7.7.41
   CTP + H+ + 1,2-dihexadec-9-enoyl-sn-glycerol 3-phosphate => CDP-1,2-dihexadec-9-enoylglycerol + Diphosphate  (cytosol)

32. Phosphatidylglycerol synthase (n-C16:1), EC 2.7.8.5
   CDP-1,2-dihexadec-9-enoylglycerol + Glycerol 3-phosphate => CMP + H+ + Phosphatidylglycerophosphate (dihexadec-9-enoyl, n-C16:1)  (cytosol)

33. Glycerol-3-phosphate acyltransferase (C18:0), EC 2.3.1.15
   Glycerol 3-phosphate + Octadecanoyl-ACP (n-C18:0ACP) => 1-octadecanoyl-sn-glycerol 3-phosphate + Acyl carrier protein  (cytosol)

34. 1-octadecanoyl-sn-glycerol 3-phosphate O-acyltransferase (n-C18:0), EC 2.3.1.51
   1-octadecanoyl-sn-glycerol 3-phosphate + Octadecanoyl-ACP (n-C18:0ACP) => Acyl carrier protein + 1,2-dioctadecanoyl-sn-glycerol 3-phosphate  (cytosol)

35. Glycerol-3-phosphate acyltransferase (C18:1), EC 2.3.1.15
   Glycerol 3-phosphate + Cis-octadec-11-enoyl-[acyl-carrier protein] (n-C18:1) => 1-octadec-11-enoyl-sn-glycerol 3-phosphate + Acyl carrier protein  (cytosol)

36. 1-octadec-7-enoyl-sn-glycerol 3-phosphate O-acyltransferase (n-C18:1), EC 2.3.1.51
   1-octadec-11-enoyl-sn-glycerol 3-phosphate + Cis-octadec-11-enoyl-[acyl-carrier protein] (n-C18:1) => Acyl carrier protein + 1,2-dioctadec-11-enoyl-sn-glycerol 3-phosphate  (cytosol)

37. Glycerol-3-phosphate dehydrogenase (NAD), EC 1.1.1.94
   Glycerol 3-phosphate + NAD+ <=> Dihydroxyacetone phosphate + H+ + NADH  (cytosol)
   Genes: WP_020574799.1 or WP_020576467.1 or WP_026257554.1

38. 2-acyl-glycerophospho-ethanolamine acyltransferase (n-C16:0), EC 2.3.1.40
   2-Acyl-sn-glycero-3-phosphoethanolamine (n-C16:0) + ATP + Hexadecanoate (n-C16:0) => AMP + Phosphatidylethanolamine (dihexadecanoyl, n-C16:0) + Diphosphate  (cytosol)
   Genes: WP_020573461.1 or WP_020575907.1

39. 2-acyl-glycerophospho-glycerol acyltransferase (n-C16:0)
   2-Acyl-sn-glycero-3-phosphoglycerol (n-C16:0) + ATP + Hexadecanoate (n-C16:0) => AMP + Phosphatidylglycerol (dihexadecanoyl, n-C16:0) + Diphosphate  (cytosol)
   Genes: WP_020573461.1 or WP_020575907.1

40. Lysophospholipase L2 (2-acylglycerophosphoethanolamine, n-C18:0), EC 3.1.1.5
   2-Acyl-sn-glycero-3-phosphoethanolamine (n-C18:0) + H2O => Sn-Glycero-3-phosphoethanolamine + H+ + Octadecanoate (n-C18:0)  (cytosol)
   Genes: WP_084678035.1

41. 2-acyl-glycerophospho-ethanolamine acyltransferase (n-C18:0), EC 2.3.1.40
   2-Acyl-sn-glycero-3-phosphoethanolamine (n-C18:0) + ATP + Octadecanoate (n-C18:0) => AMP + Phosphatidylethanolamine (dioctadecanoyl, n-C18:0) + Diphosphate  (cytosol)
   Genes: WP_020573461.1 or WP_020575907.1

42. 2-acyl-glycerophospho-glycerol acyltransferase (n-C18:0)
   2-Acyl-sn-glycero-3-phosphoglycerol (n-C18:0) + ATP + Octadecanoate (n-C18:0) => AMP + Phosphatidylglycerol (dioctadecanoyl, n-C18:0) + Diphosphate  (cytosol)
   Genes: WP_020573461.1 or WP_020575907.1

43. Lysophospholipase L2 (2-acylglycerophosphoglycerol, n-C12:0)
   2-Acyl-sn-glycero-3-phosphoglycerol (n-C12:0) + H2O => Dodecanoate (n-C12:0) + Glycerophosphoglycerol + H+  (cytosol)
   Genes: WP_084678035.1

44. 2-acyl-glycerophospho-ethanolamine acyltransferase (n-C12:0)
   2-Acyl-sn-glycero-3-phosphoethanolamine (n-C12:0) + ATP + Dodecanoate (n-C12:0) => AMP + Phosphatidylethanolamine (didodecanoyl, n-C12:0) + Diphosphate  (cytosol)
   Genes: WP_020573461.1 or WP_020575907.1

45. 2-acyl-glycerophospho-glycerol acyltransferase (n-C12:0)
   2-Acyl-sn-glycero-3-phosphoglycerol (n-C12:0) + ATP + Dodecanoate (n-C12:0) => AMP + Phosphatidylglycerol (didodecanoyl, n-C12:0) + Diphosphate  (cytosol)
   Genes: WP_020573461.1 or WP_020575907.1

46. Glycerophosphodiester phosphodiesterase (Glycerophosphoglycerol), EC 3.1.4.46
   Glycerophosphoglycerol + H2O => Glycerol + Glycerol 3-phosphate + H+  (cytosol)
   Genes: WP_020573555.1 or WP_020573857.1 or WP_020579469.1 or WP_020579656.1 or WP_084678261.1

47. Lysophospholipase L2 (2-acylglycerophosphoglycerol, n-C14:0)
   2-Acyl-sn-glycero-3-phosphoglycerol (n-C14:0) + H2O => Glycerophosphoglycerol + H+ + Tetradecanoate (n-C14:0)  (cytosol)
   Genes: WP_084678035.1

48. 2-acyl-glycerophospho-ethanolamine acyltransferase (n-C14:0)
   2-Acyl-sn-glycero-3-phosphoethanolamine (n-C14:0) + ATP + Tetradecanoate (n-C14:0) => AMP + Phosphatidylethanolamine (ditetradecanoyl, n-C14:0) + Diphosphate  (cytosol)
   Genes: WP_020573461.1 or WP_020575907.1

49. 2-acyl-glycerophospho-glycerol acyltransferase (n-C14:0)
   2-Acyl-sn-glycero-3-phosphoglycerol (n-C14:0) + ATP + Tetradecanoate (n-C14:0) => AMP + Phosphatidylglycerol (ditetradecanoyl, n-C14:0) + Diphosphate  (cytosol)
   Genes: WP_020573461.1 or WP_020575907.1

50. Lysophospholipase L2 (2-acylglycerophosphoglycerol, n-C14:1)
   2-Acyl-sn-glycero-3-phosphoglycerol (n-C14:1) + H2O => Glycerophosphoglycerol + H+ + Tetradecenoate (n-C14:1)  (cytosol)
   Genes: WP_084678035.1

51. 2-acyl-glycerophospho-ethanolamine acyltransferase (n-C14:1)
   2-Acyl-sn-glycero-3-phosphoethanolamine (n-C14:1) + ATP + Tetradecenoate (n-C14:1) => AMP + Phosphatidylethanolamine (ditetradec-7-enoyl, n-C14:1) + Diphosphate  (cytosol)
   Genes: WP_020573461.1 or WP_020575907.1

52. 2-acyl-glycerophospho-glycerol acyltransferase (n-C14:1)
   2-Acyl-sn-glycero-3-phosphoglycerol (n-C14:1) + ATP + Tetradecenoate (n-C14:1) => AMP + Phosphatidylglycerol (ditetradec-7-enoyl, n-C14:1) + Diphosphate  (cytosol)
   Genes: WP_020573461.1 or WP_020575907.1

53. Lysophospholipase L2 (2-acylglycerophosphoglycerol, n-C16:0)
   2-Acyl-sn-glycero-3-phosphoglycerol (n-C16:0) + H2O => Glycerophosphoglycerol + H+ + Hexadecanoate (n-C16:0)  (cytosol)
   Genes: WP_084678035.1

54. Lysophospholipase L2 (2-acylglycerophosphoglycerol, n-C16:1)
   2-Acyl-sn-glycero-3-phosphoglycerol (n-C16:1) + H2O => Glycerophosphoglycerol + H+ + Hexadecenoate (n-C16:1)  (cytosol)
   Genes: WP_084678035.1

55. 2-acyl-glycerophospho-ethanolamine acyltransferase (n-C16:1)
   2-Acyl-sn-glycero-3-phosphoethanolamine (n-C16:1) + ATP + Hexadecenoate (n-C16:1) => AMP + Phosphatidylethanolamine (dihexadec-9enoyl, n-C16:1) + Diphosphate  (cytosol)
   Genes: WP_020573461.1 or WP_020575907.1

56. 2-acyl-glycerophospho-glycerol acyltransferase (n-C16:1)
   2-Acyl-sn-glycero-3-phosphoglycerol (n-C16:1) + ATP + Hexadecenoate (n-C16:1) => AMP + Phosphatidylglycerol (dihexadec-9-enoyl, n-C16:1) + Diphosphate  (cytosol)
   Genes: WP_020573461.1 or WP_020575907.1

57. Lysophospholipase L2 (2-acylglycerophosphoglycerol, n-C18:0)
   2-Acyl-sn-glycero-3-phosphoglycerol (n-C18:0) + H2O => Glycerophosphoglycerol + H+ + Octadecanoate (n-C18:0)  (cytosol)
   Genes: WP_084678035.1

58. Lysophospholipase L2 (2-acylglycerophosphoglycerol, n-C18:1)
   2-Acyl-sn-glycero-3-phosphoglycerol (n-C18:1) + H2O => Glycerophosphoglycerol + H+ + Octadecenoate (n-C18:1)  (cytosol)
   Genes: WP_084678035.1

59. 2-acyl-glycerophospho-ethanolamine acyltransferase (n-C18:1)
   2-Acyl-sn-glycero-3-phosphoethanolamine (n-C18:1) + ATP + Octadecenoate (n-C18:1) => AMP + Phosphatidylethanolamine (dioctadec-11-enoyl, n-C18:1) + Diphosphate  (cytosol)
   Genes: WP_020573461.1 or WP_020575907.1

60. 2-acyl-glycerophospho-glycerol acyltransferase (n-C18:1)
   2-Acyl-sn-glycero-3-phosphoglycerol (n-C18:1) + ATP + Octadecenoate (n-C18:1) => AMP + Phosphatidylglycerol (dioctadec-11-enoyl, n-C18:1) + Diphosphate  (cytosol)
   Genes: WP_020573461.1 or WP_020575907.1

61. Phosphatidate phosphatase (periplasmic, n-C18:0)
   H2O + 1,2-dioctadecanoyl-sn-glycerol 3-phosphate => 1,2-Diacyl-sn-glycerol (dioctadecanoyl, n-C18:0) + Phosphate  (periplasm)

62. Phosphatidate phosphatase (periplasmic, n-C18:1)
   H2O + 1,2-dioctadec-11-enoyl-sn-glycerol 3-phosphate => 1,2-Diacyl-sn-glycerol (dioctadec-11-enoyl, n-C18:1) + Phosphate  (periplasm)

63. Phosphatidylglycerol phosphate phosphatase (periplasm, n-C14:0), EC 3.1.3.27
   H2O + Phosphatidylglycerophosphate (didodecanoyl, n-C12:0) => Phosphatidylglycerol (didodecanoyl, n-C12:0) + Phosphate  (periplasm)

64. Phospholipase A1 (phosphatidylglycerol, n-C12:0) (periplasm)
   H2O + Phosphatidylglycerol (didodecanoyl, n-C12:0) => 2-Acyl-sn-glycero-3-phosphoglycerol (n-C12:0) + Dodecanoate (n-C12:0) + H+  (periplasm)

65. Phosphatidylglycerol phosphate phosphatase (periplasm, n-C14:0)
   H2O + Phosphatidylglycerophosphate (ditetradecanoyl, n-C14:0) => Phosphatidylglycerol (ditetradecanoyl, n-C14:0) + Phosphate  (periplasm)

66. Phospholipase A1 (phosphatidylglycerol, n-C14:0) (periplasm)
   H2O + Phosphatidylglycerol (ditetradecanoyl, n-C14:0) => 2-Acyl-sn-glycero-3-phosphoglycerol (n-C14:0) + H+ + Tetradecanoate (n-C14:0)  (periplasm)

67. Phosphatidylglycerol phosphate phosphatase (periplasm, n-C14:1)
   H2O + Phosphatidylglycerophosphate (ditetradec-7-enoyl, n-C14:1) => Phosphatidylglycerol (ditetradec-7-enoyl, n-C14:1) + Phosphate  (periplasm)

68. Phospholipase A1 (phosphatidylglycerol, n-C14:1) (periplasm)
   H2O + Phosphatidylglycerol (ditetradec-7-enoyl, n-C14:1) => 2-Acyl-sn-glycero-3-phosphoglycerol (n-C14:1) + H+ + Tetradecenoate (n-C14:1)  (periplasm)

69. Phosphatidylglycerol phosphate phosphatase (periplasm, n-C16:0), EC 3.1.3.27
   H2O + Phosphatidylglycerophosphate (dihexadecanoyl, n-C16:0) => Phosphatidylglycerol (dihexadecanoyl, n-C16:0) + Phosphate  (periplasm)

70. Phospholipase A1 (phosphatidylglycerol, n-C16:0) (periplasm)
   H2O + Phosphatidylglycerol (dihexadecanoyl, n-C16:0) => 2-Acyl-sn-glycero-3-phosphoglycerol (n-C16:0) + H+ + Hexadecanoate (n-C16:0)  (periplasm)

71. Phosphatidylglycerol phosphate phosphatase (periplasm, n-C16:1), EC 3.1.3.27
   H2O + Phosphatidylglycerophosphate (dihexadec-9-enoyl, n-C16:1) => Phosphatidylglycerol (dihexadec-9-enoyl, n-C16:1) + Phosphate  (periplasm)

72. Phospholipase A1 (phosphatidylglycerol, n-C16:1) (periplasm)
   H2O + Phosphatidylglycerol (dihexadec-9-enoyl, n-C16:1) => 2-Acyl-sn-glycero-3-phosphoglycerol (n-C16:1) + H+ + Hexadecenoate (n-C16:1)  (periplasm)

73. Phosphatidylglycerol phosphate phosphatase (periplasm, n-C18:0), EC 3.1.3.27
   H2O + Phosphatidylglycerophosphate (dioctadecanoyl, n-C18:0) => Phosphatidylglycerol (dioctadecanoyl, n-C18:0) + Phosphate  (periplasm)

74. Phospholipase A1 (phosphatidylglycerol, n-C18:0) (periplasm)
   H2O + Phosphatidylglycerol (dioctadecanoyl, n-C18:0) => 2-Acyl-sn-glycero-3-phosphoglycerol (n-C18:0) + H+ + Octadecanoate (n-C18:0)  (periplasm)

75. Phosphatidylglycerol phosphate phosphatase (periplasm, n-C18:1), EC 3.1.3.27
   H2O + Phosphatidylglycerophosphate (dioctadec-11-enoyl, n-C18:1) => Phosphatidylglycerol (dioctadec-11-enoyl, n-C18:1) + Phosphate  (periplasm)

76. Phospholipase A1 (phosphatidylglycerol, n-C18:1) (periplasm)
   H2O + Phosphatidylglycerol (dioctadec-11-enoyl, n-C18:1) => 2-Acyl-sn-glycero-3-phosphoglycerol (n-C18:1) + H+ + Octadecenoate (n-C18:1)  (periplasm)

77. Phospholipase A1 (phosphatidylethanolamine, n-C12:0) (periplasm)
   H2O + Phosphatidylethanolamine (didodecanoyl, n-C12:0) => 2-Acyl-sn-glycero-3-phosphoethanolamine (n-C12:0) + Dodecanoate (n-C12:0) + H+  (periplasm)

78. Phospholipase A1 (phosphatidylethanolamine, n-C14:0) (periplasm)
   H2O + Phosphatidylethanolamine (ditetradecanoyl, n-C14:0) => 2-Acyl-sn-glycero-3-phosphoethanolamine (n-C14:0) + H+ + Tetradecanoate (n-C14:0)  (periplasm)

79. Phospholipase A1 (phosphatidylethanolamine, n-C14:1) (periplasm)
   H2O + Phosphatidylethanolamine (ditetradec-7-enoyl, n-C14:1) => 2-Acyl-sn-glycero-3-phosphoethanolamine (n-C14:1) + H+ + Tetradecenoate (n-C14:1)  (periplasm)

80. Phospholipase A1 (phosphatidylethanolamine, n-C16:0) (periplasm), EC 3.1.1.32
   H2O + Phosphatidylethanolamine (dihexadecanoyl, n-C16:0) => 2-Acyl-sn-glycero-3-phosphoethanolamine (n-C16:0) + H+ + Hexadecanoate (n-C16:0)  (periplasm)

81. Phospholipase A1 (phosphatidylethanolamine, n-C16:1) (periplasm)
   H2O + Phosphatidylethanolamine (dihexadec-9enoyl, n-C16:1) => 2-Acyl-sn-glycero-3-phosphoethanolamine (n-C16:1) + H+ + Hexadecenoate (n-C16:1)  (periplasm)

82. Phospholipase A1 (phosphatidylethanolamine, n-C18:0) (periplasm), EC 3.1.1.32
   H2O + Phosphatidylethanolamine (dioctadecanoyl, n-C18:0) => 2-Acyl-sn-glycero-3-phosphoethanolamine (n-C18:0) + H+ + Octadecanoate (n-C18:0)  (periplasm)

83. Phospholipase A1 (phosphatidylethanolamine, n-C18:1) (periplasm)
   H2O + Phosphatidylethanolamine (dioctadec-11-enoyl, n-C18:1) => 2-Acyl-sn-glycero-3-phosphoethanolamine (n-C18:1) + H+ + Octadecenoate (n-C18:1)  (periplasm)

84. Phospholipase A2 (phosphatidate, n-C16:0) (periplasm), EC 3.1.1.4
   H2O + 1,2-dihexadecanoyl-sn-glycerol 3-phosphate => 1-hexadecanoyl-sn-glycerol 3-phosphate + H+ + Hexadecanoate (n-C16:0)  (periplasm)

85. Lysophospholipase L1 (2-acylglycerophosphotidate, n-C16:0) (periplasm), EC 3.1.1.5
   1-hexadecanoyl-sn-glycerol 3-phosphate + H2O => Glycerol 3-phosphate + H+ + Hexadecanoate (n-C16:0)  (periplasm)